Pathway: O-Antigen nucleotide sugar biosynthesis - Brakhagea aquatica SH501
KEGG pathway baqt00541
Organism: Brakhagea aquatica SH501
Projected from a reference pathway through KEGG orthologs, so not all of it need apply to this organism.
Only part of this genome's gene assignments is listed here.
Class: Metabolism > Glycan biosynthesis and metabolism

Reactions
* GDP-mannose => GDP-4-dehydro-6-deoxy-D-mannose. GDP-mannose <=> GDP-4-dehydro-6-deoxy-D-mannose + H2O (R00888, EC 4.2.1.47). Catalysed by GDPmannose 4,6-dehydratase: gmd (SH501x_004859).
